TRNA-queuosine biosynthesis in Rhizobium giardinii

Class: tRNA modification. Proteins placed by automatic annotation (unreviewed entries).

Member: preQ1 synthase (EC 1.7.1.13). Genes: queF (GGD55_000952, A0A7W8U7I9)
  7-aminomethyl-7-carbaguanine + 2 NADP(+) = 7-cyano-7-carbaguanine + 2 NADPH + 3 H(+) [RHEA:13409]
Member: tRNA-guanosine(34) preQ1 transglycosylase (EC 2.4.2.29). Genes: tgt (GGD55_001300, A0A7W8X7L1)
  7-aminomethyl-7-carbaguanine + guanosine(34) in tRNA = 7-aminomethyl-7-carbaguanosine(34) in tRNA + guanine [RHEA:24104]
Member: S-adenosylmethionine:tRNA ribosyltransferase-isomerase (EC 2.4.99.17). Genes: queA (GGD55_001301, A0A7W8X8L0)
  7-aminomethyl-7-carbaguanosine(34) in tRNA + S-adenosyl-L-methionine = epoxyqueuosine(34) in tRNA + adenine + L-methionine + 2 H(+) [RHEA:32155]
Member: epoxyqueuosine reductase (EC 1.17.99.6). Genes: queG (GGD55_000202, A0A7W8X6C7)
  epoxyqueuosine(34) in tRNA + AH2 = queuosine(34) in tRNA + A + H2O [RHEA:32159]
